Organism: Streptomyces stelliscabiei. Proteins placed by automatic annotation (unreviewed entries).

Member: N-acylneuraminate cytidylyltransferase (EC 2.7.7.43). Genes: H4687_005721 (A0A8I0P8P2)
  an N-acylneuraminate + CTP = a CMP-N-acyl-beta-neuraminate + diphosphate [RHEA:11344]

Pathway: N-acetylneuraminate metabolism (amino-sugar metabolism) in Streptomyces stelliscabiei.
